Pathway: MAPK signaling pathway - Oncorhynchus tshawytscha (Chinook salmon) (part 1 of 2)
KEGG pathway otw04010
Organism: Oncorhynchus tshawytscha (Chinook salmon) (Eukaryotes > Animals > Fishes > other Teleostei)
Genes are placed on KEGG's reference pathway by orthology. The organism may not use every step.
Class: Environmental Information Processing > Signal transduction

The mitogen-activated protein kinase (MAPK) cascade is a highly conserved module that is involved in various cellular functions, including cell proliferation, differentiation and migration. Mammals express at least four distinctly regulated groups of MAPKs, extracellular signal-related kinases (ERK)-1/2, Jun amino-terminal kinases (JNK1/2/3), p38 proteins (p38alpha/beta/gamma/delta) and ERK5, that are activated by specific MAPKKs: MEK1/2 for ERK1/2, MKK3/6 for the p38, MKK4/7 (JNKK1/2) for the JNKs, and MEK5 for ERK5. Each MAPKK, however, can be activated by more than one MAPKKK, increasing the complexity and diversity of MAPK signalling. Presumably each MAPKKK confers responsiveness to distinct stimuli. For example, activation of ERK1/2 by growth factors depends on the MAPKKK c-Raf, but other MAPKKKs may activate ERK1/2 in response to pro-inflammatory stimuli.

Interactions and regulation (reference wiring, genes placed by orthology)
- 3',5'-Cyclic AMP activates 112247599 [RAPGEF2]/112256345 [RAPGEF2] and prkacba group (prkacba, prkacaa, 112223316 [PKA], 112227364 [PKA], 112260598 [PKA]).
- 112247599 [RAPGEF2]/112256345 [RAPGEF2] activates kras group (kras, rras2, rras, mrasa, 112218668 [HRAS], 112252501 [HRAS], zgc:55558, 112252543 [KRAS], 112261648 [RRAS2], 112263826 [RRAS2], 112246677 [MRAS], 112253803 [MRAS], 112266533 [MRAS]).
- kras group activates 121843711 [BRAF], raf1a/112222214 [RAF1] and araf/112265332 [ARAF].
- kras group is linked to map3k1/112230734 [MAP3K1] (relation type not given).
- araf/112265332 [ARAF] activates map2k1 and map2k2b/map2k2a/112231367 [MAP2K2] by phosphorylation.
- map2k2b/map2k2a/112231367 [MAP2K2] phosphorylates mapk3 group (mapk3, 112237408 [ERK], 112242516 [ERK], 112251959 [ERK], 112262493 [ERK]).
- mapk3 group binds lamtor3.
- mapk3 group phosphorylates mapta/maptb/112225897 [MAPT], 112223190 [STMN1] group (112223190 [STMN1], 112229640 [STMN1], 112234302 [STMN1], 112264356 [STMN1], 112264623 [STMN1]), pla2g4ab group (pla2g4ab, 112227067 [PLA2G4], 112250949 [PLA2G4], 112252956 [PLA2G4], 112254067 [PLA2G4], 112259896 [PLA2G4], 112259898 [PLA2G4]), mknk1 group (mknk1, mknk2b, 112242773 [MKNK], 112260945 [MKNK]), rps6kal group (rps6kal, rps6ka1, 112216494 [RPS6KA], 112224651 [RPS6KA], 112228905 [RPS6KA], 112231226 [RPS6KA], 112247560 [RPS6KA], 112257109 [RPS6KA], 112262077 [RPS6KA]), elk1, 112218204 [ELK4]/112254537 [ELK4] and the complex of mycb group (mycb, mych, 112215682 [MYC], 112227947 [MYC], 112254112 [MYC]) + 112233144 [MAX] group (112233144 [MAX], 112235215 [MAX], 112236025 [MAX], 112256670 [MAX]).
- lamtor3 binds map2k1 and map2k2b/map2k2a/112231367 [MAP2K2].
- map2k1 phosphorylates mapk3 group.
- rps6kal group phosphorylates atf4a/atf4b/112225885 [ATF4].
- mknk1 group phosphorylates atf4a/atf4b/112225885 [ATF4].
- raf1a/112222214 [RAF1] phosphorylates map2k1 and map2k2b/map2k2a/112231367 [MAP2K2].
- 121843711 [BRAF] phosphorylates map2k1 and map2k2b/map2k2a/112231367 [MAP2K2].
- map3k1/112230734 [MAP3K1] phosphorylates ikbkb group (ikbkb, ikbkg, 112223622 [IKBKA], 112223895 [IKBKA], 112224128 [IKBKA], 112239880 [IKBKG], 121840490 [IKBKG]), map2k4b group (map2k4b, 112223363 [MAP2K4], 112234111 [MAP2K4], 112258936 [MAP2K4]), map2k1 and map2k2b/map2k2a/112231367 [MAP2K2].
- ikbkb group acts indirectly on nfkb1 group (nfkb1, relb, 112256149 [NFKB1], 112252918 [NFKB2], 112253648 [NFKB2], 112214775 [RELA], 112260059 [RELA], 112266662 [RELB]).
- map2k4b group binds mapk8ip3/112252174 [MAPK8IP3], 112220384 [CRK] group (112220384 [CRK], 112228388 [CRK], 112230946 [CRK], 112258044 [CRK], 112265169 [CRK], 112266812 [CRK]), 112222449 [FLNA] and arrb2b group (arrb2b, arrb1, 112228614 [ARRB], 112247781 [ARRB], 112257788 [ARRB]).
- map2k4b group phosphorylates mapk8b group (mapk8b, mapk10, 112219617 [JNK], 112220751 [JNK], 112224208 [JNK], 112231415 [JNK], 112252352 [JNK], 112252764 [JNK]).
- mapk8ip3/112252174 [MAPK8IP3] binds map3k1/112230734 [MAP3K1].
- mapk8b group binds mapk8ip3/112252174 [MAPK8IP3] and 112220384 [CRK] group.
- mapk8b group phosphorylates jun group (jun, june, fosab, 112219784 [JUN], 112226753 [JUN], 112251077 [JUN], 112260691 [JUN], 112233100 [FOS], 112235301 [FOS], 112235302 [FOS], 112236219 [FOS], 112256701 [FOS]), 112252125 [JUND]/112260314 [JUND], elk1 and tp53/112214763 [TP53]/112260048 [TP53].
- mapk8b group inhibits nfatc1 group (nfatc1, 112223134 [NFATC1], 112230033 [NFATC1], 112232340 [NFATC1]) and nfatc3b/112237386 [NFATC3]/112252629 [NFATC3] by phosphorylation.
- prkacba group phosphorylates 112216212 [RAP1A] group (112216212 [RAP1A], 112221097 [RAP1A], 112221873 [RAP1A], 112254221 [RAP1A], 121842780 [RAP1B], 121845253 [RAP1B]).
- 112216212 [RAP1A] group activates 121843711 [BRAF].
- Diacylglycerol activates 112225772 [PRKCA] group (112225772 [PRKCA], 112230347 [PRKCA], 112265049 [PRKCA], 121844131 [PRKCB], 121845244 [PRKCB], 112239941 [PRKCG], 112240612 [PRKCG]) and prkacba group.
- 112225772 [PRKCA] group phosphorylates kras group and raf1a/112222214 [RAF1].
- cacna1ab group (cacna1ab, cacna1g, cacna1ia, cacna2d2b, cacna2d3a, cacnb2a, cacnb3a, cacng1b, cacng4b, cacng5b, cacng6b, cacng8b, 112225764 [CACNA1A], 112238108 [CACNA1A], 112220330 [CACNA1B], 112234449 [CACNA1B], 112240960 [CACNA1C], 112215828 [CACNA1D], 112222121 [CACNA1D], 112244799 [CACNA1D], 112255325 [CACNA1D], 112247493 [CACNA1E], 112260280 [CACNA1E], 112221526 [CACNA1F], 121845138 [CACNA1H], 112221688 [CACNA1S], 112219241 [CACNA2D1], 112245181 [CACNA2D1], 121843114 [CACNA2D1], 112254289 [CACNA2D2], 112263077 [CACNA2D2], 112244800 [CACNA2D3], 112255324 [CACNA2D3], 112218193 [CACNA2D4], 112260024 [CACNA2D4], 121845906 [CACNA2D4], 112225960 [CACNB1], 112258605 [CACNB1], 112215649 [CACNB2], 112225596 [CACNB4], 112238503 [CACNB4], 112253618 [CACNB4], 112230348 [CACNG1], 112265080 [CACNG1], 112258896 [CACNG2], 112259245 [CACNG2], 121845286 [CACNG2], 121843776 [CACNG3], 112222917 [CACNG4], 112230152 [CACNG4], 112230151 [CACNG5], 112265074 [CACNG5], 112229852 [CACNG6], 112237259 [CACNG6], 112264836 [CACNG6], 112233258 [CACNG7], 112244801 [CACNG7], 112248138 [CACNG7], 112264837 [CACNG7], 112229853 [CACNG8], 112266029 [CACNG8]) is linked to rasgrf1 group (rasgrf1, rasgrf2b, 112245255 [RASGRF1], 112219751 [RASGRF2], 112257267 [RASGRF2]) and rasgrp3/112214780 [RASGRP2]/112254212 [RASGRP3] via Calcium cation.
- rasgrp3/112214780 [RASGRP2]/112254212 [RASGRP3] activates kras group.
- rasgrf1 group activates kras group.
- egf group (egf, fgf2, fgf24, fgf20a, fgf16, fgf3, fgf8a, fgf20b, fgf7, fgf19, fgf21, igf2b, pdgfd, pdgfc, csf1a, vegfab, vegfba, pgfb, hgfa, efna2a, 112240792 [EREG], 112221240 [FGF1], 112228298 [FGF1], 112244661 [FGF2], 112214221 [FGF], 112216986 [FGF], 112218783 [FGF], 112219153 [FGF], 112219154 [FGF], 112219526 [FGF], 112220819 [FGF], 112221308 [FGF], 112232112 [FGF], 112232240 [FGF], 112238894 [FGF], 112248301 [FGF], 112249037 [FGF], 112249712 [FGF], 112250297 [FGF], 112250856 [FGF], 112252583 [FGF], 112252675 [FGF], 112252677 [FGF], 112253813 [FGF], 112256133 [FGF], 112256305 [FGF], 112259315 [FGF], 112263098 [FGF], 112263680 [FGF], 112263921 [FGF], 121840679 [FGF], 112214223 [FGF23], 112216985 [FGF23], 112218784 [FGF23], 112252584 [FGF23], 112221249 [NGFB], 112237826 [NTF3], 112234673 [INS], 112255913 [INS], 112259393 [INS], 112214206 [IGF1], 112217005 [IGF1], 112236162 [PDGFA], 112241368 [PDGFA], 112240982 [PDGFB], 112221054 [PDGFC_D], 112247795 [PDGFC_D], 112244887 [CSF1], 112223181 [VEGFA], 112234081 [VEGFA], 112250395 [VEGFA], 112255929 [VEGFA], 112233191 [PGF], 112250555 [PGF], 112229039 [VEGFC_D], 112231122 [VEGFC_D], 112234531 [VEGFC_D], 112241873 [VEGFC_D], 112246255 [VEGFC_D], 112248091 [VEGFC_D], 112219242 [HGF], 112245248 [HGF], 112224647 [ANGPT2], 112241252 [ANGPT2], 112220396 [EFNA], 112222490 [EFNA], 112229999 [EFNA], 112238650 [EFNA], 112250811 [NRTN], 112252212 [NRTN], 121847658 [NRTN], 112251286 [ARTN], 112241450 [PSPN]) activates erbb2 group (erbb2, fgfr1b, fgfr1a, fgfr3, fgfr4, ngfrb, ngfra, nradd, ntrk1, ntrk2a, igf1ra, pdgfra, flt3, kdr, met, tek, epha2b, ret, 112226767 [EGFR], 112227760 [EGFR], 112232691 [EGFR], 112260663 [EGFR], 112217489 [ERBB3], 112221510 [ERBB3], 112247353 [ERBB3], 112254613 [ERBB3], 112224855 [ERBB4], 112238881 [ERBB4], si:ch73-383l1.1, 112220247 [FGFR1], 112248453 [FGFR1], 112223890 [FGFR2], 112250289 [FGFR2], 112252740 [FGFR2], 112259332 [FGFR2], 112228540 [FGFR4], 112236350 [NGFR], 112223654 [NTRK1], 112219765 [NTRK2], 112257428 [NTRK2], 112264138 [NTRK2], 112226585 [INSR], 112251212 [INSR], 112251449 [INSR], 112260900 [INSR], 112224871 [IGF1R], 112252377 [IGF1R], 112251129 [PDGFRA], 112220770 [PDGFRB], 112229041 [PDGFRB], 112256098 [PDGFRB], 112220769 [CSF1R], 112229040 [CSF1R], 112230539 [CSF1R], 112256097 [CSF1R], 112217226 [KIT], 112249117 [KIT], 112251136 [KIT], 112216488 [FLT1], 112220893 [FLT1], 112227702 [FLT1], 112256198 [FLT1], 112238407 [FLT4], 112252650 [MET], 112232575 [EPHA2], 112247061 [EPHA2], 112254241 [EPHA2], 112252648 [RET]).
- gng12b group (gng12b, gng12a, 112239603 [GNA12], 112227089 [GNG12], 112240991 [GNG12], 112249868 [GNG12]) activates 112265309 [RASA2].
- 112265309 [RASA2] inhibits kras group.
- sos2 group (sos2, 112230419 [SOS], 112255836 [SOS], 112265983 [SOS]) binds 112230281 [GRB2] group (112230281 [GRB2], 112234604 [GRB2], 112258867 [GRB2], 112264096 [GRB2]).
- sos2 group activates kras group.
- 112230281 [GRB2] group binds erbb2 group.
- 112247269 [RASA1] inhibits kras group.
- ptpn5 group (ptpn5, dusp3a, 112218233 [PTPN5], 112222437 [PTPN7], 112244591 [PTPN7], 112224168 [DUSP3], 112249075 [DUSP3]) inhibits mapk3 group by dephosphorylation.
- dusp1 group (dusp1, dusp8a, dusp5, dusp16, dusp2, dusp6, 112241347 [DUSP1], 112215770 [DUSP2S], 112218234 [DUSP2S], 112219560 [DUSP2S], 112222208 [DUSP2S], 112235936 [DUSP2S], 112247812 [DUSP2S], si:ch211-195b15.8, 112251748 [DUSP2S], 112253437 [DUSP2S], 112257503 [DUSP2S], 112252656 [DUSP6], 112217439 [DUSP10], 112249964 [DUSP10]) inhibits mapk3 group by dephosphorylation.
- hsc70 group (hsc70, 112228433 [HSPA1_6_8], 112257658 [HSPA1_6_8], 112258001 [HSPA1_6_8], 112258004 [HSPA1_6_8], 112258648 [HSPA1_6_8], 112265558 [HSPA1_6_8], 112267136 [HSPA1_6_8], 121838843 [HSPA1_6_8]) inhibits mapk8b group.
- ppp3ccb group (ppp3ccb, ppp3cb, ppp3ca, ppp3cca, 112214716 [PPP3C], 112228932 [PPP3C], 112257024 [PPP3C], 112257493 [PPP3C], 112261010 [PPP3C], 112262665 [PPP3C], 112223349 [PPP3R], 112224708 [PPP3R], 112230382 [PPP3R], 112265382 [PPP3R]) dephosphorylates nfatc1 group and nfatc3b/112237386 [NFATC3]/112252629 [NFATC3].
- The complex of srfa group (srfa, 112230415 [SRF], 112252276 [SRF], 112252747 [SRF]) + 112218204 [ELK4]/112254537 [ELK4] + elk1 induces expression of fosab group (fosab, 112233100 [FOS], 112235301 [FOS], 112235302 [FOS], 112236219 [FOS], 112256701 [FOS]).
- srfa group binds elk1 and 112218204 [ELK4]/112254537 [ELK4].
- cdc42 group (cdc42, rac3b, 112224481 [RAC1], 112239957 [RAC1], 112259508 [RAC1], 112216155 [CDC42], 112218284 [CDC42], 112221931 [CDC42], 112222725 [CDC42], 112229837 [CDC42], 112237883 [CDC42], 112264818 [CDC42], 112234040 [RAC2], 112240485 [RAC2], 112258954 [RAC2], 112236328 [RAC3], 112259175 [RAC3]) activates map3k1/112230734 [MAP3K1] and pak2b group (pak2b, 112234003 [PAK1], 112267001 [PAK1], 112236105 [PAK2], 112245139 [PAK2], 112254024 [PAK2]).
- pak2b group phosphorylates map3k22 group (map3k22, 112253822 [MAP3K2], 112266510 [MAP3K2], 112259007 [MAP3K3], 121847262 [MAP3K3]).
- 112220702 [MAP4K4] group (112220702 [MAP4K4], 112234772 [MAP4K4], 112239382 [MAP4K4], 112253687 [MAP4K4], 112256034 [MAP4K4], 112266423 [MAP4K4]) phosphorylates map3k1/112230734 [MAP3K1].
- map4k3a/112253152 [MAP4K3]/112255843 [MAP4K3] phosphorylates map3k1/112230734 [MAP3K1].
- map3k9 group (map3k9, map3k21, 112244698 [MAP3K10], 112267356 [MAP3K10], 112234579 [MLK4]) phosphorylates 112245836 [MAP2K7]/112265255 [MAP2K7].
- 112245836 [MAP2K7]/112265255 [MAP2K7] binds mapk8ip3/112252174 [MAPK8IP3].
- 112245836 [MAP2K7]/112265255 [MAP2K7] phosphorylates mapk8b group.
- map3k8/112228040 [MAP3K8] phosphorylates map3k14a/112223536 [MAP3K14]/112226021 [MAP3K14], ikbkb group, map2k1 and map2k2b/map2k2a/112231367 [MAP2K2].
- map3k14a/112223536 [MAP3K14]/112226021 [MAP3K14] acts indirectly on nfkb1 group.
- map3k14a/112223536 [MAP3K14]/112226021 [MAP3K14] phosphorylates ikbkb group.
- ppm1nb group (ppm1nb, ppm1ab, ppm1aa, 112233351 [PPM1A], 112257705 [PPM1A], 112265082 [PPM1A], 112266671 [PPM1A]) inhibits map2k6/112224035 [MAP2K6]/121843802 [MAP2K6], 112245836 [MAP2K7]/112265255 [MAP2K7] and map2k4b group by dephosphorylation.
- map2k6/112224035 [MAP2K6]/121843802 [MAP2K6] phosphorylates mapk13 group (mapk13, mapk14a, mapk12a, 112214239 [P38], 112214240 [P38], 112216384 [P38], 112216970 [P38], 112216971 [P38], 112218743 [P38], 112221631 [P38], 112221833 [P38], 112235071 [P38], 112254157 [P38]).
- mapk13 group phosphorylates atf2, elk1, tp53/112214763 [TP53]/112260048 [TP53], 112218204 [ELK4]/112254537 [ELK4], ddit3, 112233144 [MAX] group, mef2cb group (mef2cb, 112220236 [MEF2C], 112230847 [MEF2C], 112249437 [MEF2C]), 112247401 [MAPKAPK5]/112263426 [MAPKAPK5], 112215728 [MAPKAPK2] group (112215728 [MAPKAPK2], 112222267 [MAPKAPK2], 112239434 [MAPKAPK2], 112217286 [MAPKAPK3], 112219466 [MAPKAPK3], 112254407 [MAPKAPK3], 112254631 [MAPKAPK3]), rps6ka5 group (rps6ka5, 112255794 [RPS6KA5], 112228835 [RPS6KA4], 112231305 [RPS6KA4]) and cdc25b/112236264 [CDC25B].
- rps6ka5 group phosphorylates atf4a/atf4b/112225885 [ATF4].
- 112215728 [MAPKAPK2] group phosphorylates 112219464 [HSPB1] group (112219464 [HSPB1], 112239930 [HSPB1], 112258337 [HSPB1], 112259324 [HSPB1]) and atf4a/atf4b/112225885 [ATF4].
- 112247401 [MAPKAPK5]/112263426 [MAPKAPK5] phosphorylates 112219464 [HSPB1] group.
- mapk8ip1a group (mapk8ip1a, mapk8ip2, 112248953 [MAPK8IP1], 112264159 [MAPK8IP1], 112245188 [MAPK8IP2]) binds mapk8b group, 112245836 [MAP2K7]/112265255 [MAP2K7] and 112214779 [MAP3K11]/112261013 [MAP3K11].
- 112214779 [MAP3K11]/112261013 [MAP3K11] binds mapk8ip3/112252174 [MAPK8IP3].
- 112214779 [MAP3K11]/112261013 [MAP3K11] phosphorylates 112245836 [MAP2K7]/112265255 [MAP2K7].
- dusp8a group (dusp8a, dusp5, dusp16, dusp2, 112215770 [DUSP2S], 112218234 [DUSP2S], 112219560 [DUSP2S], 112222208 [DUSP2S], 112235936 [DUSP2S], 112247812 [DUSP2S], si:ch211-195b15.8, 112251748 [DUSP2S], 112253437 [DUSP2S], 112257503 [DUSP2S], 112217439 [DUSP10], 112249964 [DUSP10]) inhibits mapk8b group and mapk13 group by dephosphorylation.
- 112265381 [MECOM]/112267385 [MECOM] inhibits mapk8b group.
- 112230200 [TNF] group (112230200 [TNF], 112238602 [TNF], 112245031 [TNF], 112247217 [TNF]) activates 112221389 [TNFRSF1A]/112247612 [TNFRSF1A]/112249065 [TNFRSF1A].
- 112221389 [TNFRSF1A]/112247612 [TNFRSF1A]/112249065 [TNFRSF1A] is linked to tradd/112263724 [TRADD] (relation type not given).
- tradd/112263724 [TRADD] activates traf2b group (traf2b, traf2a, 112220313 [TRAF2], 112230792 [TRAF2], 112230971 [TRAF2]).
- tradd/112263724 [TRADD] indirectly activates casp3a group (casp3a, casp3b, 112248666 [CASP3], 112261439 [CASP3]).
- casp3a group activates stk3/112254134 [STK4]/112236591 [STK3], pak2b group and map3k1/112230734 [MAP3K1].
- traf2b group activates map4k2 group (map4k2, 112214793 [MAP4K2], 112229049 [MAP4K2], 112231135 [MAP4K2]), 112217549 [MAP3K5] group (112217549 [MAP3K5], 112223073 [MAP3K5], 112246634 [MAP3K5], 112250094 [MAP3K5]), map3k1/112230734 [MAP3K1] and 112241134 [MAP3K7IP1]/121843572 [MAP3K7IP1].
- 112241134 [MAP3K7IP1]/121843572 [MAP3K7IP1] activates 112217513 [MAP3K7] group (112217513 [MAP3K7], 112250048 [MAP3K7], 112256531 [MAP3K7], 112261976 [MAP3K7]).
- 112217513 [MAP3K7] group phosphorylates map3k14a/112223536 [MAP3K14]/112226021 [MAP3K14], ikbkb group, map2k6/112224035 [MAP2K6]/121843802 [MAP2K6] and nlk2 group (nlk2, 112251290 [NLK], 112258406 [NLK], 112267223 [NLK]).
- 112217549 [MAP3K5] group phosphorylates map2k6/112224035 [MAP2K6]/121843802 [MAP2K6].
- il1b group (il1b, 112230772 [IL1B], 112248882 [IL1B], 112262548 [IL1B], 121838769 [IL1B], 121847916 [IL1B], 121847917 [IL1B]) activates zmp:0000000936 group (zmp:0000000936, 112231472 [IL1R1], 112234773 [IL1R1], 112239331 [IL1R1], 112241940 [IL1RAP]).
- zmp:0000000936 group activates myd88.
- myd88 activates irak1/112218414 [IRAK4].
- irak1/112218414 [IRAK4] indirectly activates traf6.
- traf6 binds 112241134 [MAP3K7IP1]/121843572 [MAP3K7IP1].
- 112248671 [TNFSF6]/112251074 [TNFSF6]/112263074 [TNFSF6] activates 112253033 [TNFRSF6]/112254547 [TNFRSF6].
- 112253033 [TNFRSF6]/112254547 [TNFRSF6] activates 112233298 [DAXX]/112264793 [DAXX].
- 112233298 [DAXX]/112264793 [DAXX] activates 112217549 [MAP3K5] group.
- tgfb5 group (tgfb5, tgfb2, 112228884 [TGFB1], 112231247 [TGFB1], 112240152 [TGFB1], 112223175 [TGFB2], 112255920 [TGFB2], 112217963 [TGFB3], 112233166 [TGFB3], 112238812 [TGFB3], 112256698 [TGFB3]) activates tgfbr2l group (tgfbr2l, tgfbr1b, 112225563 [TGFBR2], 112229968 [TGFBR2], 112239812 [TGFBR2], 112241489 [TGFBR2], 112264984 [TGFBR2], 121843252 [TGFBR2], 112215283 [TGFBR1], 112226882 [TGFBR1], 112260530 [TGFBR1]).
- tgfbr2l group activates 112233298 [DAXX]/112264793 [DAXX].
- map3k13 group (map3k13, 112222148 [MAP3K12], 112235847 [MAP3K12], 112255227 [MAP3K12]) phosphorylates 112245836 [MAP2K7]/112265255 [MAP2K7].
- map3k20a/112225242 [ZAK]/112226635 [ZAK] phosphorylates 112245836 [MAP2K7]/112265255 [MAP2K7].
- akt3a group (akt3a, akt2, 112217662 [AKT], 112225150 [AKT], 112230362 [AKT], 112231417 [AKT], 112250387 [AKT], 112256640 [AKT], 112261841 [AKT], 112265172 [AKT], 112267273 [AKT]) inhibits 112217549 [MAP3K5] group and map2k4b group by phosphorylation.
- ptpn5 group inhibits mapk8b group and mapk13 group by dephosphorylation.
- gadd45gb.1 group (gadd45gb.1, gadd45ga, gadd45ab, 112219829 [GADD45], 112227088 [GADD45], 112230512 [GADD45], 112230565 [GADD45], 112249878 [GADD45], 112250716 [GADD45], 112252104 [GADD45], 112260284 [GADD45], 112263967 [GADD45]) activates 112224608 [MAP3K4]/112236421 [MAP3K4].
- 112224608 [MAP3K4]/112236421 [MAP3K4] activates map2k6/112224035 [MAP2K6]/121843802 [MAP2K6] by phosphorylation.
- 112217538 [MAP3K7IP2]/112250087 [MAP3K7IP2] binds traf6.
- 112217538 [MAP3K7IP2]/112250087 [MAP3K7IP2] activates 112217513 [MAP3K7] group.
- ecsit binds traf6.
- taok2b group (taok2b, taok3a, taok2a, taok1a, 112219457 [TAO], 112231438 [TAO], 112236496 [TAO], 112251401 [TAO], 112257558 [TAO], 112262560 [TAO], 112265537 [TAO]) activates map2k6/112224035 [MAP2K6]/121843802 [MAP2K6] by phosphorylation.
- ppm1ba/112224298 [PPM1B] inhibits 112217513 [MAP3K7] group by dephosphorylation.
- 112247953 [PPP5C]/112265771 [PPP5C] inhibits 112217549 [MAP3K5] group by dephosphorylation.
- 112240758 [MAP2K5]/121843558 [MAP2K5] phosphorylates mapk7.
- mapk7 phosphorylates 112215925 [NR4A1] group (112215925 [NR4A1], 112216241 [NR4A1], 112221413 [NR4A1], 112254749 [NR4A1]).

Genes
- casp3a (112231666): caspase-3a [K02187; EC 3.4.22.56]
- 112248666: caspase-3-like [K02187; EC 3.4.22.56]
- casp3b (112255992): caspase-3b [K02187; EC 3.4.22.56]
- 112261439: caspase-3 isoform X1 [K02187; EC 3.4.22.56]
- 112233298: death domain-associated protein 6 isoform X1 [K02308]
- 112264793: death domain-associated protein 6-like [K02308]
- nfkb1 (112220841): nuclear factor NF-kappa-B p105 subunit [K02580]
- 112256149: nuclear factor NF-kappa-B p105 subunit-like [K02580]
- 112221249: nerve growth factor-like [K02582]
- ngfrb (112223886): tumor necrosis factor receptor superfamily member 16 [K02583]
- ngfra (112234861): tumor necrosis factor receptor superfamily member 16 [K02583]
- 112236350: tumor necrosis factor receptor superfamily member 16 [K02583]
- nradd (112243653): tumor necrosis factor receptor superfamily member 16 [K02583]
- 112225772: protein kinase C alpha type-like [K02677; EC 2.7.11.13]
- 112230347: protein kinase C alpha type [K02677; EC 2.7.11.13]
- 112265049: protein kinase C alpha type isoform X1 [K02677; EC 2.7.11.13]
- 112218668: GTPase HRas [K02833]
- 112252501: GTPase HRas [K02833]
- 112230419: son of sevenless [K03099]
- 112255836: son of sevenless [K03099]
- sos2 (112262240): LOW QUALITY PROTEIN: son of sevenless homolog 2 [K03099]
- 112265983: son of sevenless [K03099]
- 112230200: tumor necrosis factor [K03156]
- 112238602: tumor necrosis factor [K03156]
- 112245031: tumor necrosis factor [K03156]
- 112247217: tumor necrosis factor-like [K03156]
- 112221389: tumor necrosis factor receptor superfamily member 1A [K03158]
- 112247612: tumor necrosis factor receptor superfamily member 1A [K03158]
- 112249065: tumor necrosis factor receptor superfamily member 1A isoform X1 [K03158]
- tradd (112249221): tumor necrosis factor receptor type 1-associated DEATH domain protein [K03171]
- 112263724: tumor necrosis factor receptor type 1-associated DEATH domain protein isoform X2 [K03171]
- 112220313: TNF receptor-associated factor 2-like [K03173; EC 2.3.2.27]
- traf2b (112220413): TNF receptor-associated factor 2 isoform X1 [K03173; EC 2.3.2.27]
- 112230792: TNF receptor-associated factor 2 isoform X1 [K03173; EC 2.3.2.27]
- 112230971: TNF receptor-associated factor 2-like isoform X1 [K03173; EC 2.3.2.27]
- traf2a (112248690): TNF receptor-associated factor 2 isoform X1 [K03173; EC 2.3.2.27]
- traf6 (112247822): TNF receptor-associated factor 6 [K03175; EC 2.3.2.27]
- ntrk1 (112222988): high affinity nerve growth factor receptor [K03176; EC 2.7.10.1]
- 112223654: high affinity nerve growth factor receptor-like [K03176; EC 2.7.10.1]
- 112228433: heat shock cognate 70 kDa protein [K03283]
- hsc70 (112246982): heat shock cognate 71 kDa protein [K03283]
- 112257658: heat shock 70 kDa protein-like [K03283]
- 112258001: heat shock cognate 70 kDa protein [K03283]
- 112258004: heat shock cognate 70 kDa protein-like [K03283]
- 112258648: heat shock 70 kDa protein [K03283]
- 112265558: heat shock cognate 70 kDa protein [K03283]
- 112267136: heat shock cognate 70 kDa protein-like [K03283]
- 121838843: heat shock 70 kDa protein [K03283]
- 112225764: voltage-dependent calcium channel P/Q type alpha-1A [K04344]
- 112238108: voltage-dependent calcium channel P/Q type alpha-1A [K04344]
- cacna1ab (112240854): voltage-dependent calcium channel P/Q type alpha-1A [K04344]
- prkacba (112217412): protein kinase, cAMP-dependent, catalytic, beta a isoform X1 [K04345; EC 2.7.11.11]
- 112223316: cAMP-dependent protein kinase catalytic subunit alpha-like [K04345; EC 2.7.11.11]
- prkacaa (112226218): protein kinase, cAMP-dependent, catalytic, alpha, genome duplicate a isoform X1 [K04345; EC 2.7.11.11]
- 112227364: cAMP-dependent protein kinase catalytic subunit beta-like isoform X1 [K04345; EC 2.7.11.11]
- 112260598: cAMP-dependent protein kinase catalytic subunit beta isoform X1 [K04345; EC 2.7.11.11]
- 112239603: guanine nucleotide-binding protein subunit alpha-12 [K04346]
- 112227089: guanine nucleotide-binding protein G(I)/G(S)/G(O) subunit gamma-12 [K04347]
- 112240991: guanine nucleotide-binding protein G(I)/G(S)/G(O) subunit gamma-12 isoform X1 [K04347]
- 112249868: guanine nucleotide-binding protein G(I)/G(S)/G(O) subunit gamma-12 [K04347]
- gng12b (112251191): guanine nucleotide-binding protein G(I)/G(S)/G(O) subunit gamma-12 [K04347]
- gng12a (112260283): guanine nucleotide-binding protein G(I)/G(S)/G(O) subunit gamma-12a [K04347]
- 112214716: serine/threonine-protein phosphatase 2B catalytic subunit alpha isoform isoform X1 [K04348; EC 3.1.3.16]
- ppp3ccb (112219575): serine/threonine-protein phosphatase 2B catalytic subunit gamma isoform isoform X1 [K04348; EC 3.1.3.16]
- ppp3cb (112220556): serine/threonine-protein phosphatase 2B catalytic subunit beta isoform isoform X1 [K04348; EC 3.1.3.16]
- 112228932: serine/threonine-protein phosphatase 2B catalytic subunit alpha isoform isoform X1 [K04348; EC 3.1.3.16]
- ppp3ca (112230646): serine/threonine-protein phosphatase 2B catalytic subunit alpha isoform isoform X1 [K04348; EC 3.1.3.16]
- ppp3cca (112248675): protein phosphatase 3, catalytic subunit, gamma isozyme, a isoform X1 [K04348; EC 3.1.3.16]
- 112257024: serine/threonine-protein phosphatase 2B catalytic subunit alpha isoform-like isoform X1 [K04348; EC 3.1.3.16]
- 112257493: serine/threonine-protein phosphatase 2B catalytic subunit gamma isoform-like isoform X1 [K04348; EC 3.1.3.16]
- 112261010: serine/threonine-protein phosphatase 2B catalytic subunit alpha isoform isoform X1 [K04348; EC 3.1.3.16]
- 112262665: serine/threonine-protein phosphatase 2B catalytic subunit gamma isoform-like isoform X1 [K04348; EC 3.1.3.16]
- rasgrf1 (112218594): ras-specific guanine nucleotide-releasing factor 1 [K04349]
- 112245255: Ras-specific guanine nucleotide-releasing factor 1 [K04349]
- 112247269: ras GTPase-activating protein 1 isoform X1 [K04352]
- 112216212: Ras-related protein Rap-1A [K04353]
- 112221097: Ras-related protein Rap-1A [K04353]
- 112221873: Ras-related protein Rap-1A [K04353]
- 112254221: Ras-related protein Rap-1A [K04353]
- 112237826: neurotrophin 3 [K04356]
- egf (112256330): pro-epidermal growth factor [K04357]
- 112214221: fibroblast growth factor 4B-like [K04358]
- 112216986: fibroblast growth factor 4B-like [K04358]
- 112218783: fibroblast growth factor 6 [K04358]
- 112219153: fibroblast growth factor 3-like [K04358]
- 112219154: fibroblast growth factor 4B [K04358]
- 112219526: fibroblast growth factor 10 [K04358]
- 112220819: fibroblast growth factor 18 isoform X1 [K04358]
- fgf24 (112221020): fibroblast growth factor 18 [K04358]
- 112221308: fibroblast growth factor 5-like [K04358]
- fgf20a (112231571): fibroblast growth factor 20a [K04358]
- 112232112: fibroblast growth factor 3-like [K04358]
- 112232240: fibroblast growth factor 4B-like [K04358]
- 112238894: fibroblast growth factor 5-like [K04358]
- fgf16 (112246142): fibroblast growth factor 16 [K04358]
- 112248301: fibroblast growth factor 17-like [K04358]
- 112249037: fibroblast growth factor 4B-like [K04358]
- 112249712: fibroblast growth factor 10-like [K04358]
- fgf3 (112249738): fibroblast growth factor 3 [K04358]
- 112250297: fibroblast growth factor 18-like [K04358]
- 112250856: fibroblast growth factor 10 [K04358]
- 112252583: fibroblast growth factor 6-like [K04358]
- 112252675: fibroblast growth factor 3 [K04358]
- 112252677: fibroblast growth factor 4B [K04358]
- fgf8a (112252936): fibroblast growth factor 8 isoform X1 [K04358]
- 112253813: fibroblast growth factor 8-like isoform X1 [K04358]
- 112256133: fibroblast growth factor 18-like [K04358]
- 112256305: fibroblast growth factor 18 isoform X1 [K04358]
- fgf20b (112257073): fibroblast growth factor 20b [K04358]
- 112259315: fibroblast growth factor 10 [K04358]
- 112263098: fibroblast growth factor 17 isoform X1 [K04358]
- 112263680: fibroblast growth factor 10-like [K04358]
- 112263921: fibroblast growth factor 10-like [K04358]
- fgf7 (112264072): fibroblast growth factor 7 [K04358]
- 121840679: fibroblast growth factor 8b-like [K04358]
- 112236162: platelet-derived growth factor subunit A [K04359]
- 112241368: platelet-derived growth factor subunit A [K04359]
- 112219765: BDNF\/NT-3 growth factors receptor-like [K04360; EC 2.7.10.1]
- ntrk2a (112248257): neurotrophic tyrosine kinase, receptor, type 2a isoform X1 [K04360; EC 2.7.10.1]
- 112257428: BDNF\/NT-3 growth factors receptor [K04360; EC 2.7.10.1]
- 112264138: BDNF\/NT-3 growth factors receptor isoform X1 [K04360; EC 2.7.10.1]
- 112226767: epidermal growth factor receptor [K04361; EC 2.7.10.1]
- 112227760: melanoma receptor tyrosine-protein kinase-like [K04361; EC 2.7.10.1]
- 112232691: LOW QUALITY PROTEIN: melanoma receptor tyrosine-protein kinase-like [K04361; EC 2.7.10.1]
- 112260663: epidermal growth factor receptor isoform X1 [K04361; EC 2.7.10.1]
- 112220247: fibroblast growth factor receptor 1-A [K04362; EC 2.7.10.1]
- fgfr1b (112230834): fibroblast growth factor receptor 1b isoform X1 [K04362; EC 2.7.10.1]
- 112248453: fibroblast growth factor receptor 1-A-like isoform X8 [K04362; EC 2.7.10.1]
- fgfr1a (112262942): fibroblast growth factor receptor 1-A isoform X1 [K04362; EC 2.7.10.1]
- pdgfra (112249110): platelet-derived growth factor receptor alpha isoform X1 [K04363; EC 2.7.10.1]
- 112251129: platelet-derived growth factor receptor alpha-like isoform X1 [K04363; EC 2.7.10.1]
- 112230281: growth factor receptor-bound protein 2 [K04364]
- 112234604: growth factor receptor-bound protein 2 [K04364]
- 112258867: growth factor receptor-bound protein 2 isoform X1 [K04364]
- 112264096: growth factor receptor-bound protein 2 [K04364]
- 121843711: serine\/threonine-protein kinase B-raf-like [K04365; EC 2.7.11.1]
- raf1a (112215764): raf-1 proto-oncogene, serine/threonine kinase a isoform X1 [K04366; EC 2.7.11.1]
- 112222214: RAF proto-oncogene serine\/threonine-protein kinase [K04366; EC 2.7.11.1]
- map2k1 (112262497): dual specificity mitogen-activated protein kinase kinase 1 isoform X1 [K04368; EC 2.7.12.2]
- 112231367: dual specificity mitogen-activated protein kinase kinase 2 [K04369; EC 2.7.12.2]
- map2k2b (112237794): dual specificity mitogen-activated protein kinase kinase 2b [K04369; EC 2.7.12.2]
- map2k2a (112250875): dual specificity mitogen-activated protein kinase kinase 2 [K04369; EC 2.7.12.2]
- lamtor3 (112232902): ragulator complex protein LAMTOR3 [K04370]
- 112237408: mitogen-activated protein kinase 1 [K04371; EC 2.7.11.24]
- 112242516: mitogen-activated protein kinase 1 [K04371; EC 2.7.11.24]
- mapk3 (112251950): mitogen-activated protein kinase 1 [K04371; EC 2.7.11.24]
- 112251959: mitogen-activated protein kinase 1 [K04371; EC 2.7.11.24]
- 112262493: mitogen-activated protein kinase 1 [K04371; EC 2.7.11.24]
- 112242773: MAP kinase-interacting serine\/threonine-protein kinase 2-like [K04372; EC 2.7.11.1]
- mknk1 (112246709): MAP kinase-interacting serine\/threonine-protein kinase 1 isoform X1 [K04372; EC 2.7.11.1]
- mknk2b (112251565): MAP kinase-interacting serine\/threonine-protein kinase 2b [K04372; EC 2.7.11.1]
- 112260945: MAP kinase-interacting serine\/threonine-protein kinase 2 [K04372; EC 2.7.11.1]
- 112216494: ribosomal protein S6 kinase alpha-3-like [K04373; EC 2.7.11.1]
- 112224651: ribosomal protein S6 kinase alpha-2 [K04373; EC 2.7.11.1]
- 112228905: ribosomal protein S6 kinase alpha-3-like isoform X2 [K04373; EC 2.7.11.1]
- 112231226: ribosomal protein S6 kinase alpha-3 isoform X1 [K04373; EC 2.7.11.1]
- rps6kal (112242047): ribosomal protein S6 kinase alpha-6 isoform X1 [K04373; EC 2.7.11.1]
- 112247560: ribosomal protein S6 kinase alpha-3-like isoform X1 [K04373; EC 2.7.11.1]
- rps6ka1 (112256451): ribosomal protein S6 kinase alpha-1 isoform X1 [K04373; EC 2.7.11.1]
- 112257109: ribosomal protein S6 kinase alpha-2 [K04373; EC 2.7.11.1]
- 112262077: ribosomal protein S6 kinase 2 alpha isoform X1 [K04373; EC 2.7.11.1]
- 112225885: cyclic AMP-dependent transcription factor ATF-4 isoform X1 [K04374]
- atf4a (112240072): cyclic AMP-dependent transcription factor ATF-4 [K04374]
- atf4b (112258481): activating transcription factor 4b isoform X1 [K04374]
- elk1 (112222342): ETS domain-containing protein Elk-1 [K04375]
- 112218204: ETS domain-containing protein Elk-4 isoform X1 [K04376]
- 112254537: ETS domain-containing protein Elk-4 isoform X1 [K04376]
- 112215682: transcriptional regulator Myc [K04377]
- 112227947: transcriptional regulator Myc [K04377]
- mycb (112250064): transcriptional regulator Myc-B isoform X1 [K04377]
- 112254112: transcriptional regulator Myc-2 [K04377]
- mych (112266912): myelocytomatosis oncogene homolog [K04377]
- 112230415: serum response factor isoform X1 [K04378]
- 112252276: serum response factor isoform X3 [K04378]
- 112252747: serum response factor isoform X1 [K04378]
- srfa (112266138): serum response factor a isoform X1 [K04378]
- 112233100: proto-oncogene c-Fos-like [K04379]
- 112235301: proto-oncogene c-Fos isoform X1 [K04379]
- 112235302: proto-oncogene c-Fos [K04379]
- 112236219: proto-oncogene c-Fos [K04379]
- fosab (112236220): v-fos FBJ murine osteosarcoma viral oncogene homolog Ab [K04379]
- 112256701: proto-oncogene c-Fos isoform X1 [K04379]
- mapta (112223803): microtubule-associated protein tau isoform X1 [K04380]
- 112225897: microtubule-associated protein tau isoform X1 [K04380]
- maptb (112258500): microtubule-associated protein tau isoform X1 [K04380]
- 112223190: stathmin [K04381]
- 112229640: stathmin-like [K04381]
- 112234302: stathmin [K04381]
- 112264356: stathmin-like [K04381]
- 112264623: stathmin [K04381]
- 112231472: interleukin 1 receptor type I [K04386]
- 112234773: interleukin 1 receptor type I [K04386]
- 112239331: interleukin 1 receptor type I [K04386]
- zmp:0000000936 (112239342): interleukin 1 receptor type I [K04386]
- 112225563: TGF-beta receptor type-2 isoform X1 [K04388; EC 2.7.11.30]
- 112229968: TGF-beta receptor type-2 isoform X1 [K04388; EC 2.7.11.30]
- tgfbr2l (112239013): TGF-beta receptor type-2 [K04388; EC 2.7.11.30]
- 112239812: LOW QUALITY PROTEIN: TGF-beta receptor type-2 [K04388; EC 2.7.11.30]
- 112241489: TGF-beta receptor type-2 [K04388; EC 2.7.11.30]
- 112264984: TGF-beta receptor type-2 [K04388; EC 2.7.11.30]
- 121843252: TGF-beta receptor type-2-like [K04388; EC 2.7.11.30]
- 112248671: tumor necrosis factor ligand superfamily member 6-like isoform X1 [K04389]
- 112251074: tumor necrosis factor ligand superfamily member 6 [K04389]
- 112263074: tumor necrosis factor ligand superfamily member 6 [K04389]
- 112253033: tumor necrosis factor receptor superfamily member 6 isoform X1 [K04390]
- 112254547: tumor necrosis factor receptor superfamily member 6 isoform X1 [K04390]
- 112224481: ras-related C3 botulinum toxin substrate 1 [K04392]
- 112239957: ras-related C3 botulinum toxin substrate 1 isoform X1 [K04392]
- 112259508: ras-related C3 botulinum toxin substrate 1 [K04392]
- 112216155: cell division control protein 42 homolog isoform X1 [K04393]
- 112218284: cell division control protein 42 homolog isoform X1 [K04393]
- 112221931: cell division control protein 42 homolog isoform X1 [K04393]
- 112222725: cell division control protein 42 homolog [K04393]
- 112229837: cell division control protein 42 homolog [K04393]
- 112237883: cell division control protein 42 homolog [K04393]
- cdc42 (112254527): cell division control protein 42 homolog isoform X1 [K04393]
- 112264818: cell division control protein 42 homolog isoform X1 [K04393]
- gadd45gb.1 (112219828): growth arrest and DNA-damage-inducible, gamma b, tandem duplicate 1 [K04402]
- 112219829: growth arrest and DNA damage-inducible protein GADD45 gamma-like [K04402]
- 112227088: growth arrest and DNA damage-inducible protein GADD45 alpha [K04402]
- 112230512: growth arrest and DNA damage-inducible protein GADD45 gamma-like [K04402]
- 112230565: growth arrest and DNA damage-inducible protein GADD45 gamma-like [K04402]
- gadd45ga (112248817): growth arrest and DNA-damage-inducible, gamma a [K04402]
- 112249878: growth arrest and DNA damage-inducible protein GADD45 alpha [K04402]
- 112250716: growth arrest and DNA damage-inducible protein GADD45 beta [K04402]
- gadd45ab (112251192): growth arrest and DNA-damage-inducible, alpha, b [K04402]
- 112252104: growth arrest and DNA damage-inducible protein GADD45 beta [K04402]
- 112260284: growth arrest and DNA damage-inducible protein GADD45 alpha isoform X1 [K04402]
- 112263967: growth arrest and DNA damage-inducible protein GADD45 gamma [K04402]
- 112241134: LOW QUALITY PROTEIN: TGF-beta-activated kinase 1 and MAP3K7-binding protein 1 [K04403]
- 121843572: TGF-beta-activated kinase 1 and MAP3K7-binding protein 1-like [K04403]
- 112217538: TGF-beta-activated kinase 1 and MAP3K7-binding protein 2 isoform X1 [K04404]
- 112250087: TGF-beta-activated kinase 1 and MAP3K7-binding protein 2 isoform X1 [K04404]
- ecsit (112260076): evolutionarily conserved signaling intermediate in Toll pathway [K04405]
- 112253152: LOW QUALITY PROTEIN: mitogen-activated protein kinase kinase kinase kinase 3 [K04406; EC 2.7.11.1]
- 112255843: mitogen-activated protein kinase kinase kinase kinase 3 isoform X8 [K04406; EC 2.7.11.1]
- map4k3a (112266023): mitogen-activated protein kinase kinase kinase kinase 3 isoform X1 [K04406; EC 2.7.11.1]
- 112220702: mitogen-activated protein kinase kinase kinase kinase 4-like isoform X1 [K04407; EC 2.7.11.1]
- 112234772: mitogen-activated protein kinase kinase kinase kinase 4-like isoform X7 [K04407; EC 2.7.11.1]
- 112239382: TRAF2 and NCK-interacting protein kinase isoform X1 [K04407; EC 2.7.11.1]
- 112253687: TRAF2 and NCK-interacting protein kinase isoform X4 [K04407; EC 2.7.11.1]
- 112256034: mitogen-activated protein kinase kinase kinase kinase 4 isoform X3 [K04407; EC 2.7.11.1]
- 112266423: mitogen-activated protein kinase kinase kinase kinase 4 isoform X6 [K04407; EC 2.7.11.1]
- 112234003: LOW QUALITY PROTEIN: serine/threonine-protein kinase PAK 1 [K04409; EC 2.7.11.1]
- 112267001: LOW QUALITY PROTEIN: serine/threonine-protein kinase PAK 1-like [K04409; EC 2.7.11.1]
- 112236105: serine\/threonine-protein kinase PAK 2 isoform X1 [K04410; EC 2.7.11.1]
